Proteasomal Pup-dependent pathway in Mycobacterium parmense

Class: Protein degradation. Proteins placed by automatic annotation (unreviewed entries).

Other members. Genes: MPRM_11570 (A0A7I7YPT1), pup (MPRM_11560, A0A7I7YPT2), prcB (MPRM_11550, A0A7I7YRR2), pafA (MPRM_11530, A0A7I7YRR3), prcA (MPRM_11540, A0A7I7YS96)
